Organism: Brachypodium distachyon
Source: MapMan bin assignment (PLAZA 5.0)

Genes assigned to this bin (1):
- LOC100832173 (golgin candidate 6)

MapMan bin: Vesicle trafficking > post-Golgi trafficking > vesicle tethering > Golgin-mediated tethering > golgin (GC6)
Identifier: 22.3.4.10.7
Parent bin: Vesicle trafficking > post-Golgi trafficking > vesicle tethering > Golgin-mediated tethering
